Porphyrin metabolism - Tuwongella immobilis
KEGG pathway tim00860
Organism: Tuwongella immobilis (Prokaryotes > Bacteria > Planctomycetota > Tuwongella)
Projected from a reference pathway through KEGG orthologs, so not all of it need apply to this organism.
Only part of this genome's gene assignments is listed here.
Class: Metabolism > Metabolism of cofactors and vitamins

[Reactions]
* Uroporphyrinogen III => Precorrin 2. 2 S-Adenosyl-L-methionine + Uroporphyrinogen III <=> 2 S-Adenosyl-L-homocysteine + Precorrin 2 (R03194, EC 2.1.1.107). Catalysed by uroporphyrinogen III methyltransferase / synthase: GMBLW1_00510.
* 5-Aminolevulinate => Porphobilinogen. 2 5-Aminolevulinate <=> Porphobilinogen + 2 H2O (R00036, EC 4.2.1.24). Catalysed by porphobilinogen synthase: GMBLW1_17120.
* Hydroxymethylbilane => Uroporphyrinogen III. Hydroxymethylbilane <=> Uroporphyrinogen III + H2O (R03165, EC 4.2.1.75). Catalysed by uroporphyrinogen III methyltransferase / synthase: GMBLW1_00510.
* Fe2+ => Fe3+. Oxygen + 4 Fe2+ + 4 H+ <=> 4 Fe3+ + 2 H2O (R00078, EC 1.16.3.1). Catalysed by bacterioferritin: GMBLW1_04380.

[Modules complete in this genome]
* Heme biosynthesis, plants and bacteria, glutamate => heme (M00121)
